Pathway: Pentose and glucuronate interconversions - Lentibacter algarum
KEGG pathway lalg00040
Organism: Lentibacter algarum (Prokaryotes > Bacteria > Alphaproteobacteria > Lentibacter)
Projected from a reference pathway through KEGG orthologs, so not all of it need apply to this organism.
Class: Metabolism > Carbohydrate metabolism

## Reactions
  UDP-glucose <=> UDP-glucuronate. UDP-glucose + H2O + 2 NAD+ <=> UDP-glucuronate + 2 NADH + 2 H+ (R00286, EC 1.1.1.22). Catalysed by UDPglucose 6-dehydrogenase: ugd (LentiSH36_02635).
  D-Glucose 1-phosphate => UDP-glucose. UTP + D-Glucose 1-phosphate <=> Diphosphate + UDP-glucose (R00289, EC 2.7.7.9). Catalysed by UTP--glucose-1-phosphate uridylyltransferase: celA (LentiSH36_02868).
  2,5-Dioxopentanoate => 2-Oxoglutarate. 2,5-Dioxopentanoate + NAD+ + H2O <=> 2-Oxoglutarate + NADH + H+ (R11768, EC 1.2.1.-). Catalysed by alpha-ketoglutaric semialdehyde dehydrogenase: LentiSH36_00253.
  D-Ribulose 5-phosphate <=> D-Xylulose 5-phosphate (R01529, EC 5.1.3.1). Catalysed by ribulose-phosphate 3-epimerase: rpe (LentiSH36_02422).
